L-arginine biosynthesis in Confluentibacter flavum

Class: Amino-acid biosynthesis. Proteins placed by automatic annotation (unreviewed entries).

Sub-pathway: N(2)-acetyl-L-ornithine from L-glutamate
Step 2 of 4: acetylglutamate kinase (EC 2.7.2.8). Genes: argB (CSW08_16270, A0A2N3HG63)
  N-acetyl-L-glutamate + ATP = N-acetyl-L-glutamyl 5-phosphate + ADP [RHEA:14629]
Step 3 of 4: N-acetyl-gamma-glutamyl-phosphate reductase (EC 1.2.1.38). Genes: argC (CSW08_16240, A0A2N3HGE0)
  N-acetyl-L-glutamate 5-semialdehyde + phosphate + NADP(+) = N-acetyl-L-glutamyl 5-phosphate + NADPH + H(+) [RHEA:21588]

Sub-pathway: carbamoyl phosphate from bicarbonate
Step 1 of 1: carbamoyl-phosphate synthase (glutamine-hydrolyzing) (EC 6.3.5.5). Genes: carA (CSW08_08055, A0A2N3HKD5)
  hydrogencarbonate + L-glutamine + 2 ATP + H2O = carbamoyl phosphate + L-glutamate + 2 ADP + phosphate + 2 H(+) [RHEA:18633]
  L-glutamine + H2O = L-glutamate + NH4(+) [RHEA:15889]

Sub-pathway: L-arginine from L-ornithine and carbamoyl phosphate
Step 3 of 3: argininosuccinate lyase (EC 4.3.2.1). Genes: argH (CSW08_16280, A0A2N3HG70)
  2-(N(omega)-L-arginino)succinate = fumarate + L-arginine [RHEA:24020]

Not placed at a step:
Member: N-succinylornithine carbamoyltransferase (EC 2.1.3.11). Genes: argF' (CSW08_16265, A0A2N3HGP1)
  N(2)-succinyl-L-ornithine + carbamoyl phosphate = N(2)-succinyl-L-citrulline + phosphate + H(+) [RHEA:25884]
Other members. Genes: CSW08_16235 (A0A2N3HGC3)
